Organism: Caenispirillum salinarum AK4. Proteins placed by automatic annotation (unreviewed entries).

Sub-pathway: lipid IV(A) from (3R)-3-hydroxytetradecanoyl-[acyl-carrier-protein] and UDP-N-acetyl-alpha-D-glucosamine
Step 1 of 6: acyl-[acyl-carrier-protein]--UDP-N-acetylglucosamine O-acyltransferase (EC 2.3.1.129). Genes: lpxA (C882_4151, K9H184)
  a (3R)-hydroxyacyl-[ACP] + UDP-N-acetyl-alpha-D-glucosamine = a UDP-3-O-[(3R)-3-hydroxyacyl]-N-acetyl-alpha-D-glucosamine + holo-[ACP] [RHEA:67812]
Step 2 of 6: UDP-3-O-acyl-N-acetylglucosamine deacetylase (EC 3.5.1.108). Genes: lpxC (C882_0080, K9GYY9)
  a UDP-3-O-[(3R)-3-hydroxyacyl]-N-acetyl-alpha-D-glucosamine + H2O = a UDP-3-O-[(3R)-3-hydroxyacyl]-alpha-D-glucosamine + acetate [RHEA:67816]
Step 6 of 6: tetraacyldisaccharide 4'-kinase (EC 2.7.1.130). Genes: lpxK (C882_2576, K9H4J9)
  a lipid A disaccharide + ATP = a lipid IVA + ADP + H(+) [RHEA:67840]

Pathway: lipid IV(A) biosynthesis (glycolipid biosynthesis) in Caenispirillum salinarum AK4.
